Organism: Jeotgalicoccus saudimassiliensis 13MG44, genome GCF_000756715.1 (Bacilli); 11 of 11 orthologous groups of one pathway present.

- MurA, UDP-N-acetylglucosamine enolpyruvyl transferase (COG0766; EC 2.5.1.7): RZ44_RS09680 (WP_035810836.1, 421 aa), RZ44_RS09795 (WP_035810888.1, 430 aa)
  phosphoenolpyruvate + UDP-N-acetyl-alpha-D-glucosamine = UDP-N-acetyl-3-O-(1-carboxyvinyl)-alpha-D-glucosamine + phosphate
- MurB, UDP-N-acetylmuramate dehydrogenase (COG0812; 1.3.1.98): RZ44_RS00855 (WP_035807492.1, 307 aa)
  UDP-N-acetyl-alpha-D-muramate + NADP(+) = UDP-N-acetyl-3-O-(1-carboxyvinyl)-alpha-D-glucosamine + NADPH + H(+)
- MurC, UDP-N-acetylmuramate-alanine ligase (COG0773; EC 6.3.2.8): RZ44_RS05395 (WP_035809309.1, 433 aa)
  UDP-N-acetyl-alpha-D-muramate + L-alanine + ATP = UDP-N-acetyl-alpha-D-muramoyl-L-alanine + ADP + phosphate + H(+)
- MurD, UDP-N-acetylmuramoylalanine-D-glutamate ligase (COG0771; EC 6.3.2.9): RZ44_RS02215 (WP_035807995.1, 445 aa)
  UDP-N-acetyl-alpha-D-muramoyl-L-alanine + D-glutamate + ATP = UDP-N-acetyl-alpha-D-muramoyl-L-alanyl-D-glutamate + ADP + phosphate + H(+)
- MurE, UDP-N-acetylmuramyl tripeptide synthase (COG0769; EC 6.3.2.13): RZ44_RS01650 (WP_035807756.1, 499 aa), RZ44_RS08715 (WP_035810459.1, 441 aa)
  UDP-N-acetyl-alpha-D-muramoyl-L-alanyl-D-glutamate + meso-2,6-diaminopimelate + ATP = UDP-N-acetyl-alpha-D-muramoyl-L-alanyl-gamma-D-glutamyl-meso-2,6-diaminopimelate + ADP + phosphate + H(+)
- MurF, UDP-N-acetylmuramyl pentapeptide synthase (COG0770; EC 6.3.2.10): RZ44_RS09855 (WP_035810909.1, 450 aa)
  UDP-N-acetyl-alpha-D-muramoyl-L-alanyl-gamma-D-glutamyl-L-lysine + D-alanyl-D-alanine + ATP = UDP-N-acetyl-alpha-D-muramoyl-L-alanyl-gamma-D-glutamyl-L-lysyl-D-alanyl-D-alanine + ADP + phosphate + H(+)
- Rfe, UDP-N-acetylmuramyl pentapeptide phosphotransferase/UDP-N-acetylglucosamine-1-phosphate transferase (COG0472; EC 2.7.8.13): RZ44_RS00880 (WP_035811431.1, 349 aa), RZ44_RS02210 (WP_035807993.1, 320 aa)
  UDP-N-acetyl-alpha-D-muramoyl-L-alanyl-gamma-D-glutamyl-L-lysyl-D-alanyl-D-alanine + di-trans,octa-cis-undecaprenyl phosphate = Mur2Ac(oyl-L-Ala-gamma-D-Glu-L-Lys-D-Ala-D-Ala)-di-trans,octa-cis-undecaprenyl diphosphate + UMP
- MurG, UDP-N-acetylglucosamine:LPS N-acetylglucosamine transferase (COG0707; EC 2.4.1.227): RZ44_RS04340 (WP_035808881.1, 362 aa)
  Mur2Ac(oyl-L-Ala-gamma-D-Glu-L-Lys-D-Ala-D-Ala)-di-trans,octa-cis-undecaprenyl diphosphate + UDP-N-acetyl-alpha-D-glucosamine = beta-D-GlcNAc-(1->4)-Mur2Ac(oyl-L-Ala-gamma-D-Glu-L-Lys-D-Ala-D-Ala)-di-trans,octa-cis-undecaprenyl diphosphate + UDP + H(+)
- MurI, Glutamate racemase (COG0796; EC 5.1.1.3): RZ44_RS04900 (WP_035809126.1, 269 aa)
  L-glutamate = D-glutamate
- DdlA, D-alanine-D-alanine ligase (COG1181; EC 6.3.2.4): RZ44_RS02880 (WP_035808270.1, 352 aa), RZ44_RS02890 (WP_035808275.1, 382 aa), RZ44_RS10270 (WP_035811084.1, 352 aa)
  2 D-alanine + ATP = D-alanyl-D-alanine + ADP + phosphate + H(+)
- Alr, Alanine racemase (COG0787; EC 5.1.1.1): RZ44_RS04415 (WP_035808906.1, 356 aa), RZ44_RS09890 (WP_035810925.1, 383 aa)
  L-alanine = D-alanine

Pathway or system: Mureine biosynthesis.
